MapMan bin: Protein biosynthesis > organelle machinery > mitochondrial ribosome > large ribosomal subunit proteome > component mtRPL2-C-terminal
Species: Selaginella moellendorffii
Database: MapMan bin assignment (PLAZA 5.0)
Identifier: 17.7.1.1.3
Parent bin: Protein biosynthesis > organelle machinery > mitochondrial ribosome > large ribosomal subunit proteome

Genes assigned to this bin (1):
- SMO164G0209
